Organism: Arthrobacter glacialis. Proteins placed by automatic annotation (unreviewed entries).

Sub-pathway: 2-amino-4-hydroxy-6-hydroxymethyl-7,8-dihydropteridine diphosphate from 7,8-dihydroneopterin triphosphate
Step 3 of 4: dihydroneopterin aldolase (EC 4.1.2.25). Genes: folB (CVS27_08290, A0A2S3ZXI7)
  7,8-dihydroneopterin = 6-hydroxymethyl-7,8-dihydropterin + glycolaldehyde [RHEA:10540]
Step 4 of 4: 2-amino-4-hydroxy-6-hydroxymethyldihydropteridine diphosphokinase (EC 2.7.6.3). Genes: folK (CVS27_08295, A0A2S3ZXU6)
  6-hydroxymethyl-7,8-dihydropterin + ATP = (7,8-dihydropterin-6-yl)methyl diphosphate + AMP + H(+) [RHEA:11412]

Sub-pathway: 7,8-dihydrofolate from 2-amino-4-hydroxy-6-hydroxymethyl-7,8-dihydropteridine diphosphate and 4-aminobenzoate
Step 1 of 2: dihydropteroate synthase (EC 2.5.1.15). Genes: folP (CVS27_08285, A0A2S3ZYB4)
  (7,8-dihydropterin-6-yl)methyl diphosphate + 4-aminobenzoate = 7,8-dihydropteroate + diphosphate [RHEA:19949]

Not placed at a step:
Other members. Genes: CVS27_06400 (A0A2S3ZZ49), folP (CVS27_05415, A0A2S3ZZL3)

Pathway: tetrahydrofolate biosynthesis (cofactor biosynthesis) in Arthrobacter glacialis.
